Regulon: Kaladp0003s0049 targets (part 1 of 2)
Species: Kalanchoe laxiflora
Database: PlantRegMap
Method: promoter scan with the factor's binding motif, no further support

Genes with the motif in their promoter (3502):
Kaladp0868s0007, Kaladp0055s0439, Kaladp0007s0051, Kaladp0029s0143, Kaladp0027s0039, Kaladp0001s0052, Kaladp0040s0228, Kaladp0037s0135, Kaladp0095s0066, Kaladp0037s0197, Kaladp0099s0095, Kaladp0095s0811, Kaladp0101s0272, Kaladp0059s0117, Kaladp0081s0380, Kaladp0079s0122, Kaladp0029s0158, Kaladp0087s0072, Kaladp0070s0139, Kaladp0071s0331, Kaladp0026s0050, Kaladp0060s0256, Kaladp0167s0003, Kaladp0095s0344, Kaladp0040s0692,
Kaladp0087s0054, Kaladp0059s0340, Kaladp0003s0165, Kaladp0550s0032, Kaladp0055s0541, Kaladp0011s0126, Kaladp0074s0056, Kaladp0095s0343, Kaladp0053s0065, Kaladp0096s0024, Kaladp0037s0427, Kaladp0080s0014, Kaladp0093s0113, Kaladp0048s0321, Kaladp0001s0225, Kaladp0020s0166, Kaladp0024s0869, Kaladp0011s0004, Kaladp0011s0927, Kaladp0008s0735, Kaladp0008s0043, Kaladp0058s0134, Kaladp0034s0072, Kaladp0046s0108, Kaladp0050s0238,
Kaladp0053s0639, Kaladp0039s0733, Kaladp0011s0669, Kaladp0011s0032, Kaladp0098s0014, Kaladp0024s0405, Kaladp0062s0115, Kaladp0095s0262, Kaladp0024s0085, Kaladp0026s0133, Kaladp0011s1191, Kaladp0084s0075, Kaladp0058s0584, Kaladp0011s0164, Kaladp0067s0092, Kaladp0064s0032, Kaladp0010s0058, Kaladp0965s0006, Kaladp0048s0547, Kaladp1006s0022, Kaladp0025s0045, Kaladp0098s0160, Kaladp0055s0083, Kaladp0067s0279, Kaladp0047s0024,
Kaladp0032s0126, Kaladp0043s0255, Kaladp0034s0226, Kaladp0011s0483, Kaladp0032s0035, Kaladp0011s0711, Kaladp0053s0646, Kaladp0048s0399, Kaladp0011s0795, Kaladp0053s0281, Kaladp0091s0135, Kaladp0863s0022, Kaladp0081s0061, Kaladp0011s1318, Kaladp0674s0101, Kaladp0081s0007, Kaladp0102s0028, Kaladp1141s0002, Kaladp0457s0016, Kaladp0079s0162, Kaladp0071s0365, Kaladp0003s0043, Kaladp0058s0211, Kaladp0011s0353, Kaladp0086s0047,
Kaladp0040s0131, Kaladp0024s0062, Kaladp1016s0004, Kaladp0064s0042, Kaladp0018s0075, Kaladp0100s0094, Kaladp0036s0049, Kaladp0059s0025, Kaladp0087s0087, Kaladp0047s0191, Kaladp0011s0118, Kaladp0094s0117, Kaladp0041s0013, Kaladp0011s1024, Kaladp0575s0002, Kaladp0059s0313, Kaladp0024s0679, Kaladp0095s0261, Kaladp0036s0163, Kaladp0037s0423, Kaladp0008s0662, Kaladp0011s0369, Kaladp0039s0659, Kaladp0058s0424, Kaladp0068s0363,
Kaladp0016s0099, Kaladp0538s0011, Kaladp0059s0287, Kaladp0028s0068, Kaladp0039s0283, Kaladp0027s0037, Kaladp0008s0858, Kaladp0005s0035, Kaladp0543s0004, Kaladp0151s0001, Kaladp0021s0038, Kaladp0032s0116, Kaladp0010s0167, Kaladp0029s0031, Kaladp0101s0092, Kaladp0048s0838, Kaladp0035s0018, Kaladp0050s0307, Kaladp0809s0012, Kaladp0042s0181, Kaladp0316s0003, Kaladp0045s0420, Kaladp0791s0008, Kaladp0043s0248, Kaladp0018s0193,
Kaladp0057s0086, Kaladp0003s0046, Kaladp0095s0097, Kaladp0064s0021, Kaladp0053s0248, Kaladp0050s0060, Kaladp0079s0077, Kaladp0100s0093, Kaladp0042s0270, Kaladp0037s0504, Kaladp0014s0006, Kaladp0039s0531, Kaladp0087s0074, Kaladp0045s0206, Kaladp0028s0050, Kaladp0011s1195, Kaladp0254s0012, Kaladp0062s0243, Kaladp0045s0019, Kaladp0060s0457, Kaladp0012s0062, Kaladp0055s0425, Kaladp0039s0684, Kaladp0082s0135, Kaladp0630s0060,
Kaladp0053s0228, Kaladp0039s0673, Kaladp1222s0044, Kaladp0073s0122, Kaladp0085s0113, Kaladp0029s0114, Kaladp0036s0096, Kaladp0757s0001, Kaladp0070s0110, Kaladp0037s0183, Kaladp0048s0532, Kaladp0061s0040, Kaladp0008s0813, Kaladp0068s0357, Kaladp0040s0238, Kaladp0080s0003, Kaladp0100s0012, Kaladp0037s0058, Kaladp0011s1194, Kaladp0515s0202, Kaladp0048s0822, Kaladp0062s0133, Kaladp0003s0051, Kaladp0076s0089, Kaladp0101s0165,
Kaladp0058s0114, Kaladp0060s0295, Kaladp0011s0125, Kaladp0032s0266, Kaladp1142s0002, Kaladp0809s0072, Kaladp0066s0107, Kaladp0001s0116, Kaladp1262s0002, Kaladp0975s0001, Kaladp0095s0433, Kaladp0081s0303, Kaladp1262s0009, Kaladp0039s0558, Kaladp0011s1059, Kaladp0351s0006, Kaladp0053s0153, Kaladp0084s0099, Kaladp0060s0092, Kaladp0010s0119, Kaladp0045s0107, Kaladp0488s0006, Kaladp0515s0182, Kaladp0016s0340, Kaladp0674s0116,
Kaladp0024s0754, Kaladp0906s0003, Kaladp0032s0103, Kaladp0043s0038, Kaladp0015s0208, Kaladp0011s0263, Kaladp0046s0312, Kaladp0060s0045, Kaladp0007s0070, Kaladp0809s0116, Kaladp0058s0077, Kaladp0012s0022, Kaladp0001s0316, Kaladp1113s0001, Kaladp0332s0004, Kaladp0034s0183, Kaladp0098s0078, Kaladp0098s0017, Kaladp0048s0792, Kaladp0039s0508, Kaladp0808s0025, Kaladp0046s0336, Kaladp0809s0141, Kaladp0067s0173, Kaladp0671s0018,
Kaladp0009s0025, Kaladp0028s0025, Kaladp0088s0020, Kaladp0043s0151, Kaladp0060s0435, Kaladp0037s0262, Kaladp0036s0221, Kaladp0003s0114, Kaladp0351s0018, Kaladp0076s0025, Kaladp0538s0024, Kaladp0015s0030, Kaladp0083s0010, Kaladp0024s0999, Kaladp0520s0019, Kaladp0055s0047, Kaladp0002s0054, Kaladp0011s0424, Kaladp0064s0168, Kaladp0867s0039, Kaladp0577s0009, Kaladp0024s0928, Kaladp0095s0654, Kaladp1241s0005, Kaladp0068s0083,
Kaladp0070s0010, Kaladp0070s0146, Kaladp0012s0082, Kaladp0037s0039, Kaladp0014s0019, Kaladp0010s0183, Kaladp0029s0127, Kaladp0048s0205, Kaladp0047s0101, Kaladp0058s0409, Kaladp0266s0020, Kaladp1221s0012, Kaladp0062s0105, Kaladp0015s0144, Kaladp0016s0307, Kaladp0951s0006, Kaladp0036s0311, Kaladp0037s0458, Kaladp0045s0234, Kaladp0040s0650, Kaladp0076s0185, Kaladp0515s0201, Kaladp0088s0113, Kaladp0047s0093, Kaladp0011s1074,
Kaladp0079s0096, Kaladp0045s0402, Kaladp1246s0007, Kaladp0053s0354, Kaladp0008s0417, Kaladp0011s0349, Kaladp0486s0005, Kaladp0011s0170, Kaladp1129s0016, Kaladp0059s0350, Kaladp0424s0010, Kaladp0674s0103, Kaladp0001s0121, Kaladp0060s0186, Kaladp0024s0272, Kaladp0058s0088, Kaladp0042s0067, Kaladp0098s0092, Kaladp0040s0337, Kaladp1244s0002, Kaladp0101s0083, Kaladp0048s0093, Kaladp0055s0182, Kaladp0062s0173, Kaladp0042s0078,
Kaladp0066s0032, Kaladp0008s0223, Kaladp0101s0037, Kaladp0102s0031, Kaladp0168s0007, Kaladp0093s0158, Kaladp0071s0417, Kaladp0069s0103, Kaladp0008s0033, Kaladp0037s0388, Kaladp0024s0077, Kaladp0577s0018, Kaladp0278s0039, Kaladp0003s0045, Kaladp0060s0064, Kaladp0016s0217, Kaladp0535s0005, Kaladp0040s0158, Kaladp0059s0071, Kaladp0001s0210, Kaladp0010s0169, Kaladp0081s0164, Kaladp0007s0001, Kaladp0047s0144, Kaladp0533s0001,
Kaladp0047s0003, Kaladp0060s0437, Kaladp0197s0004, Kaladp0055s0385, Kaladp0630s0017, Kaladp0008s0464, Kaladp0278s0008, Kaladp0008s0426, Kaladp0319s0003, Kaladp0442s0028, Kaladp0550s0045, Kaladp0024s0066, Kaladp0024s0945, Kaladp0092s0089, Kaladp0926s0014, Kaladp1144s0003, Kaladp0062s0175, Kaladp0095s0804, Kaladp0039s0543, Kaladp0011s0783, Kaladp0076s0284, Kaladp0055s0103, Kaladp1201s0016, Kaladp0674s0111, Kaladp0043s0066,
Kaladp0101s0210, Kaladp0072s0062, Kaladp0001s0265, Kaladp0055s0380, Kaladp0040s0685, Kaladp0006s0060, Kaladp0016s0049, Kaladp0024s0779, Kaladp1006s0024, Kaladp0081s0377, Kaladp0063s0022, Kaladp0071s0094, Kaladp0877s0004, Kaladp1182s0005, Kaladp0101s0018, Kaladp0515s0193, Kaladp0096s0061, Kaladp0060s0434, Kaladp0011s1034, Kaladp0037s0014, Kaladp0003s0152, Kaladp0064s0126, Kaladp0040s0055, Kaladp0278s0035, Kaladp0018s0108,
Kaladp0001s0269, Kaladp0080s0119, Kaladp0018s0107, Kaladp0053s0242, Kaladp0011s1153, Kaladp0027s0066, Kaladp0055s0181, Kaladp0050s0334, Kaladp0748s0024, Kaladp0024s0549, Kaladp0028s0095, Kaladp0700s0001, Kaladp0809s0021, Kaladp0010s0171, Kaladp0079s0155, Kaladp0020s0161, Kaladp0008s0865, Kaladp0809s0136, Kaladp0085s0070, Kaladp0068s0189, Kaladp0021s0091, Kaladp0507s0001, Kaladp0068s0043, Kaladp0059s0011, Kaladp0045s0161,
Kaladp0027s0068, Kaladp0032s0068, Kaladp0094s0099, Kaladp0087s0113, Kaladp0047s0211, Kaladp0040s0260, Kaladp0092s0093, Kaladp0006s0034, Kaladp0048s0864, Kaladp0080s0122, Kaladp0498s0001, Kaladp1050s0001, Kaladp0008s0295, Kaladp0011s0750, Kaladp0039s0128, Kaladp0051s0049, Kaladp0005s0042, Kaladp0071s0210, Kaladp0039s0375, Kaladp0096s0004, Kaladp0045s0088, Kaladp0079s0193, Kaladp0011s0386, Kaladp0039s0731, Kaladp0050s0268,
Kaladp0058s0151, Kaladp0058s0299, Kaladp0081s0273, Kaladp0068s0102, Kaladp0084s0005, Kaladp0878s0032, Kaladp0052s0024, Kaladp0080s0163, Kaladp0093s0049, Kaladp0809s0122, Kaladp0089s0071, Kaladp0047s0059, Kaladp0068s0326, Kaladp0053s0621, Kaladp0065s0045, Kaladp0607s0032, Kaladp0020s0205, Kaladp0515s0147, Kaladp0092s0191, Kaladp0011s0142, Kaladp0673s0004, Kaladp0351s0015, Kaladp0089s0131, Kaladp0036s0063, Kaladp0049s0065,
Kaladp0036s0287, Kaladp0056s0148, Kaladp0024s0744, Kaladp0052s0004, Kaladp0008s0134, Kaladp0053s0252, Kaladp0039s0554, Kaladp0006s0025, Kaladp0021s0086, Kaladp0053s0160, Kaladp0073s0120, Kaladp0024s0292, Kaladp0037s0323, Kaladp0060s0391, Kaladp0011s1066, Kaladp0053s0311, Kaladp0550s0033, Kaladp0071s0275, Kaladp0043s0147, Kaladp0011s0798, Kaladp0030s0151, Kaladp0024s0307, Kaladp0095s0153, Kaladp0044s0011, Kaladp0080s0141,
Kaladp0033s0103, Kaladp0050s0315, Kaladp0045s0378, Kaladp0048s0614, Kaladp0771s0001, Kaladp0325s0002, Kaladp0674s0133, Kaladp0095s0053, Kaladp0045s0379, Kaladp0095s0061, Kaladp0101s0134, Kaladp0042s0053, Kaladp0057s0095, Kaladp0009s0069, Kaladp0070s0124, Kaladp0674s0028, Kaladp0042s0201, Kaladp0055s0323, Kaladp0044s0020, Kaladp0538s0009, Kaladp0018s0043, Kaladp0042s0096, Kaladp0074s0071, Kaladp0016s0375, Kaladp0965s0002,
Kaladp0062s0130, Kaladp0042s0011, Kaladp0048s0426, Kaladp0036s0062, Kaladp0044s0046, Kaladp0060s0181, Kaladp0172s0034, Kaladp0067s0054, Kaladp0030s0152, Kaladp0095s0825, Kaladp0058s0561, Kaladp0047s0002, Kaladp0024s0502, Kaladp0058s0501, Kaladp0840s0032, Kaladp0006s0035, Kaladp0772s0001, Kaladp0001s0138, Kaladp0076s0007, Kaladp0059s0074, Kaladp0395s0041, Kaladp0039s0666, Kaladp0040s0497, Kaladp0029s0103, Kaladp0878s0025,
Kaladp0034s0197, Kaladp0043s0070, Kaladp0027s0001, Kaladp0081s0396, Kaladp0316s0005, Kaladp0020s0009, Kaladp0050s0139, Kaladp0060s0128, Kaladp0068s0002, Kaladp0002s0109, Kaladp0045s0041, Kaladp0375s0011, Kaladp0045s0479, Kaladp0055s0302, Kaladp0088s0062, Kaladp0055s0324, Kaladp0050s0015, Kaladp0427s0036, Kaladp0878s0030, Kaladp0058s0269, Kaladp0008s0207, Kaladp0060s0491, Kaladp0039s0267, Kaladp0034s0236, Kaladp0042s0269,
Kaladp0047s0091, Kaladp0018s0133, Kaladp0036s0130, Kaladp1222s0038, Kaladp0101s0181, Kaladp0094s0131, Kaladp0055s0223, Kaladp0040s0566, Kaladp0001s0194, Kaladp0059s0066, Kaladp0048s0660, Kaladp0100s0020, Kaladp0039s0734, Kaladp0001s0169, Kaladp0059s0033, Kaladp0044s0026, Kaladp0011s0455, Kaladp0011s0593, Kaladp0008s0089, Kaladp0094s0113, Kaladp0034s0149, Kaladp0066s0090, Kaladp0192s0009, Kaladp1109s0007, Kaladp0969s0001,
Kaladp0051s0077, Kaladp0092s0117, Kaladp0024s0715, Kaladp0038s0037, Kaladp0011s0364, Kaladp0011s0579, Kaladp0094s0098, Kaladp0068s0133, Kaladp0024s0334, Kaladp0011s0862, Kaladp0082s0045, Kaladp0271s0002, Kaladp0058s0167, Kaladp0002s0102, Kaladp0101s0164, Kaladp0095s0470, Kaladp0092s0036, Kaladp0047s0147, Kaladp0064s0134, Kaladp0055s0256, Kaladp0351s0007, Kaladp0048s0726, Kaladp0095s0687, Kaladp0004s0021, Kaladp0042s0302,
Kaladp0055s0519, Kaladp0045s0111, Kaladp0008s0218, Kaladp0079s0024, Kaladp0809s0113, Kaladp0081s0308, Kaladp0045s0186, Kaladp0442s0035, Kaladp0041s0052, Kaladp0046s0105, Kaladp0063s0032, Kaladp0008s0900, Kaladp0045s0089, Kaladp0040s0070, Kaladp0063s0019, Kaladp0095s0532, Kaladp0058s0002, Kaladp0058s0161, Kaladp0053s0536, Kaladp0515s0237, Kaladp0011s0759, Kaladp0671s0006, Kaladp0076s0013, Kaladp0048s0069, Kaladp0921s0018,
Kaladp0048s0097, Kaladp0009s0043, Kaladp0018s0024, Kaladp0040s0345, Kaladp0032s0299, Kaladp0055s0045, Kaladp0089s0044, Kaladp0048s0464, Kaladp0089s0125, Kaladp0050s0111, Kaladp0085s0132, Kaladp1192s0001, Kaladp0577s0019, Kaladp0020s0143, Kaladp0040s0174, Kaladp0048s0604, Kaladp0054s0002, Kaladp0079s0017, Kaladp0024s0732, Kaladp0039s0592, Kaladp0008s0160, Kaladp0029s0004, Kaladp0042s0257, Kaladp0008s0518, Kaladp0037s0150,
Kaladp0039s0713, Kaladp0040s0426, Kaladp0034s0055, Kaladp0674s0052, Kaladp0011s0392, Kaladp0016s0297, Kaladp0076s0377, Kaladp0091s0048, Kaladp0037s0439, Kaladp0051s0086, Kaladp0095s0769, Kaladp0053s0256, Kaladp0024s0389, Kaladp0955s0003, Kaladp0024s0806, Kaladp0032s0322, Kaladp0042s0234, Kaladp0039s0219, Kaladp0048s0937, Kaladp0006s0033, Kaladp0048s0918, Kaladp0033s0157, Kaladp0046s0101, Kaladp0011s0067, Kaladp0040s0623,
Kaladp0020s0045, Kaladp0018s0020, Kaladp0040s0029, Kaladp0577s0006, Kaladp0095s0013, Kaladp0091s0165, Kaladp0068s0069, Kaladp0058s0089, Kaladp0081s0187, Kaladp0010s0041, Kaladp0062s0241, Kaladp0168s0001, Kaladp0032s0064, Kaladp0024s0119, Kaladp0058s0524, Kaladp0091s0127, Kaladp0058s0038, Kaladp0033s0281, Kaladp0016s0133, Kaladp0081s0386, Kaladp0043s0115, Kaladp0262s0001, Kaladp0071s0227, Kaladp0060s0208, Kaladp0027s0065,
Kaladp0034s0132, Kaladp0008s0663, Kaladp0024s0729, Kaladp0008s0066, Kaladp0075s0044, Kaladp0039s0468, Kaladp0045s0162, Kaladp0016s0225, Kaladp0060s0343, Kaladp0010s0021, Kaladp0058s0572, Kaladp0515s0206, Kaladp0020s0043, Kaladp0008s0274, Kaladp0024s0471, Kaladp0095s0694, Kaladp0032s0071, Kaladp0066s0016, Kaladp0081s0305, Kaladp0061s0010, Kaladp0061s0107, Kaladp0059s0058, Kaladp0863s0015, Kaladp0040s0290, Kaladp0095s0390,
Kaladp0011s0062, Kaladp0972s0007, Kaladp0081s0286, Kaladp0008s0255, Kaladp0001s0134, Kaladp0095s0849, Kaladp0037s0201, Kaladp0008s0466, Kaladp0011s1216, Kaladp0423s0005, Kaladp0058s0512, Kaladp0050s0308, Kaladp0053s0184, Kaladp0071s0038, Kaladp0092s0122, Kaladp0101s0082, Kaladp0055s0282, Kaladp0051s0030, Kaladp0037s0336, Kaladp0050s0218, Kaladp0515s0145, Kaladp0081s0102, Kaladp1205s0001, Kaladp0044s0065, Kaladp0039s0196,
Kaladp1006s0001, Kaladp0096s0160, Kaladp1129s0023, Kaladp0080s0165, Kaladp0045s0288, Kaladp0538s0021, Kaladp0011s0245, Kaladp0671s0022, Kaladp0058s0458, Kaladp0867s0044, Kaladp0011s0260, Kaladp0006s0112, Kaladp0058s0373, Kaladp0058s0328, Kaladp0045s0451, Kaladp0098s0083, Kaladp1309s0004, Kaladp0096s0080, Kaladp0068s0208, Kaladp0015s0044, Kaladp0028s0053, Kaladp0039s0498, Kaladp0016s0157, Kaladp0031s0135, Kaladp0079s0124,
Kaladp0034s0112, Kaladp0011s0913, Kaladp0060s0319, Kaladp0050s0054, Kaladp0024s0504, Kaladp0050s0198, Kaladp0058s0180, Kaladp0067s0223, Kaladp0032s0123, Kaladp0040s0222, Kaladp0008s0537, Kaladp0278s0012, Kaladp0008s0804, Kaladp0059s0161, Kaladp0011s0374, Kaladp0055s0218, Kaladp0977s0012, Kaladp0018s0048, Kaladp0001s0193, Kaladp0039s0413, Kaladp0046s0318, Kaladp0031s0096, Kaladp0008s0570, Kaladp0060s0492, Kaladp0036s0268,
Kaladp0007s0039, Kaladp0008s0540, Kaladp0040s0288, Kaladp0001s0230, Kaladp0062s0201, Kaladp0028s0061, Kaladp0047s0100, Kaladp0674s0174, Kaladp0040s0119, Kaladp0033s0151, Kaladp0045s0086, Kaladp0053s0425, Kaladp0034s0096, Kaladp0038s0147, Kaladp0050s0342, Kaladp0032s0180, Kaladp0912s0009, Kaladp0016s0377, Kaladp0047s0013, Kaladp0048s0528, Kaladp0058s0327, Kaladp0068s0215, Kaladp0024s0472, Kaladp0073s0014, Kaladp1047s0006,
Kaladp1154s0002, Kaladp0101s0254, Kaladp0867s0008, Kaladp0019s0090, Kaladp0059s0186, Kaladp1222s0032, Kaladp0058s0259, Kaladp0085s0036, Kaladp0064s0119, Kaladp0068s0011, Kaladp0076s0033, Kaladp0085s0122, Kaladp0020s0218, Kaladp0030s0064, Kaladp0912s0001, Kaladp0064s0094, Kaladp0009s0047, Kaladp0053s0422, Kaladp0048s0977, Kaladp1128s0005, Kaladp0081s0323, Kaladp0046s0206, Kaladp0043s0161, Kaladp0071s0376, Kaladp0011s0764,
Kaladp0033s0166, Kaladp0011s1031, Kaladp0042s0284, Kaladp0433s0002, Kaladp0048s0666, Kaladp0081s0172, Kaladp0095s0164, Kaladp0058s0318, Kaladp0071s0400, Kaladp0039s0665, Kaladp0034s0060, Kaladp0011s1089, Kaladp0423s0001, Kaladp0013s0021, Kaladp0020s0063, Kaladp0071s0020, Kaladp0037s0488, Kaladp0067s0296, Kaladp0037s0166, Kaladp0033s0143, Kaladp0071s0254, Kaladp0024s0534, Kaladp0025s0037, Kaladp0004s0015, Kaladp0080s0039,
Kaladp0055s0125, Kaladp0015s0105, Kaladp0056s0060, Kaladp0039s0225, Kaladp0001s0201, Kaladp0034s0068, Kaladp0096s0064, Kaladp0060s0035, Kaladp0018s0207, Kaladp0039s0424, Kaladp0051s0002, Kaladp0040s0008, Kaladp0024s0153, Kaladp0728s0002, Kaladp0048s0088, Kaladp0024s0445, Kaladp0070s0039, Kaladp0067s0086, Kaladp0756s0007, Kaladp0057s0083, Kaladp0095s0276, Kaladp1262s0010, Kaladp0036s0228, Kaladp0024s0229, Kaladp0060s0168,
Kaladp0011s0797, Kaladp0024s0506, Kaladp0101s0284, Kaladp0028s0055, Kaladp0046s0291, Kaladp0029s0014, Kaladp0040s0637, Kaladp0037s0050, Kaladp0062s0217, Kaladp0060s0259, Kaladp0262s0031, Kaladp0037s0335, Kaladp0593s0001, Kaladp0035s0067, Kaladp0674s0069, Kaladp0024s0311, Kaladp0045s0143, Kaladp0081s0043, Kaladp0020s0219, Kaladp0094s0058, Kaladp0053s0475, Kaladp0057s0010, Kaladp0132s0002, Kaladp0036s0204, Kaladp0053s0263,
Kaladp0093s0041, Kaladp0772s0002, Kaladp0010s0203, Kaladp0043s0113, Kaladp0007s0064, Kaladp0091s0052, Kaladp1246s0005, Kaladp0022s0170, Kaladp0058s0022, Kaladp0031s0125, Kaladp0008s0004, Kaladp0068s0141, Kaladp0039s0370, Kaladp0589s0001, Kaladp0008s0335, Kaladp0032s0030, Kaladp0047s0152, Kaladp0515s0086, Kaladp0674s0118, Kaladp0057s0150, Kaladp0074s0049, Kaladp0082s0110, Kaladp0033s0183, Kaladp0069s0026, Kaladp0020s0086,
Kaladp1208s0001, Kaladp0008s0693, Kaladp0821s0003, Kaladp0072s0061, Kaladp0002s0072, Kaladp0102s0150, Kaladp1324s0030, Kaladp0011s0692, Kaladp0032s0336, Kaladp1129s0021, Kaladp0906s0002, Kaladp0043s0280, Kaladp0038s0081, Kaladp0809s0109, Kaladp0092s0208, Kaladp0048s0959, Kaladp0095s0584, Kaladp0039s0591, Kaladp0055s0348, Kaladp0048s0355, Kaladp0589s0002, Kaladp0071s0160, Kaladp0066s0088, Kaladp0809s0110, Kaladp0070s0016,
Kaladp0095s0482, Kaladp0091s0097, Kaladp0024s0515, Kaladp0080s0094, Kaladp0055s0048, Kaladp0058s0374, Kaladp0045s0114, Kaladp0018s0130, Kaladp0053s0560, Kaladp0070s0145, Kaladp0036s0291, Kaladp0095s0414, Kaladp0081s0330, Kaladp0062s0192, Kaladp0046s0321, Kaladp0081s0385, Kaladp0015s0031, Kaladp0075s0048, Kaladp0040s0220, Kaladp0076s0398, Kaladp0577s0025, Kaladp0011s0236, Kaladp1310s0009, Kaladp0674s0152, Kaladp0967s0026,
Kaladp0807s0005, Kaladp0060s0203, Kaladp0607s0025, Kaladp0022s0218, Kaladp0095s0142, Kaladp0096s0074, Kaladp0079s0027, Kaladp0040s0204, Kaladp0073s0136, Kaladp0042s0391, Kaladp0024s0648, Kaladp0080s0038, Kaladp1147s0001, Kaladp0094s0112, Kaladp0060s0445, Kaladp0002s0096, Kaladp0085s0064, Kaladp0840s0002, Kaladp0059s0332, Kaladp0998s0001, Kaladp0081s0044, Kaladp0018s0005, Kaladp0045s0290, Kaladp0039s0482, Kaladp0055s0396,
Kaladp0020s0127, Kaladp0043s0160, Kaladp0011s0523, Kaladp0008s0509, Kaladp0037s0131, Kaladp0018s0164, Kaladp0188s0001, Kaladp0016s0124, Kaladp0040s0253, Kaladp0023s0035, Kaladp0044s0075, Kaladp0024s0116, Kaladp0008s0847, Kaladp0095s0463, Kaladp0016s0053, Kaladp0055s0230, Kaladp0020s0128, Kaladp0044s0040, Kaladp0031s0122, Kaladp0496s0017, Kaladp0039s0132, Kaladp0003s0098, Kaladp0018s0158, Kaladp0011s0618, Kaladp0018s0294,
Kaladp0276s0001, Kaladp0099s0015, Kaladp0053s0391, Kaladp0082s0151, Kaladp0060s0274, Kaladp0037s0059, Kaladp0035s0031, Kaladp0055s0178, Kaladp0086s0067, Kaladp0015s0161, Kaladp0019s0140, Kaladp0490s0018, Kaladp0008s0118, Kaladp0039s0416, Kaladp0034s0173, Kaladp0060s0184, Kaladp0076s0419, Kaladp0032s0031, Kaladp0081s0155, Kaladp0076s0410, Kaladp0601s0002, Kaladp0081s0283, Kaladp0674s0177, Kaladp0033s0072, Kaladp0034s0073,
Kaladp0098s0044, Kaladp0001s0023, Kaladp0060s0308, Kaladp0868s0035, Kaladp0037s0100, Kaladp0060s0078, Kaladp0055s0401, Kaladp0071s0245, Kaladp0079s0139, Kaladp0048s0230, Kaladp0059s0036, Kaladp0040s0620, Kaladp0096s0030, Kaladp0010s0173, Kaladp0089s0059, Kaladp0053s0175, Kaladp0016s0014, Kaladp0022s0078, Kaladp0024s0013, Kaladp0091s0143, Kaladp0045s0256, Kaladp0008s0814, Kaladp0070s0103, Kaladp0024s0770, Kaladp0089s0001,
Kaladp0076s0392, Kaladp0010s0218, Kaladp0037s0230, Kaladp0024s0290, Kaladp0060s0485, Kaladp1322s0006, Kaladp0080s0129, Kaladp0053s0400, Kaladp0024s0028, Kaladp0084s0098, Kaladp0039s0239, Kaladp0087s0022, Kaladp0022s0167, Kaladp0008s0539, Kaladp0024s0492, Kaladp0012s0054, Kaladp0024s0145, Kaladp0070s0108, Kaladp0011s0725, Kaladp0024s0098, Kaladp0042s0314, Kaladp0068s0271, Kaladp0015s0162, Kaladp0022s0058, Kaladp0878s0005,
Kaladp0671s0012, Kaladp1192s0012, Kaladp0881s0003, Kaladp0045s0198, Kaladp0071s0364, Kaladp0048s0497, Kaladp0033s0031, Kaladp0024s0564, Kaladp0048s0654, Kaladp0018s0191, Kaladp0036s0113, Kaladp0095s0029, Kaladp0656s0001, Kaladp0060s0423, Kaladp0011s0344, Kaladp0101s0203, Kaladp0008s0571, Kaladp0008s0258, Kaladp0008s0473, Kaladp0070s0120, Kaladp0913s0001, Kaladp0808s0019, Kaladp0022s0188, Kaladp0011s0861, Kaladp0048s0244,
Kaladp0478s0001, Kaladp0101s0250, Kaladp0110s0012, Kaladp0023s0002, Kaladp0016s0132, Kaladp0043s0132, Kaladp1245s0001, Kaladp0095s0589, Kaladp0001s0184, Kaladp0002s0022, Kaladp0039s0100, Kaladp0058s0185, Kaladp0040s0096, Kaladp0047s0148, Kaladp0550s0024, Kaladp0058s0431, Kaladp0050s0197, Kaladp0029s0030, Kaladp0674s0137, Kaladp0101s0253, Kaladp0071s0416, Kaladp0081s0293, Kaladp0058s0651, Kaladp0158s0010, Kaladp0027s0063,
Kaladp0008s0397, Kaladp0060s0287, Kaladp0208s0006, Kaladp0037s0379, Kaladp1016s0008, Kaladp0037s0103, Kaladp0002s0030, Kaladp0008s0802, Kaladp0011s0584, Kaladp0023s0099, Kaladp0011s1082, Kaladp0662s0001, Kaladp0095s0065, Kaladp0979s0004, Kaladp0040s0651, Kaladp0058s0234, Kaladp0048s0130, Kaladp0045s0350, Kaladp0074s0016, Kaladp0071s0367, Kaladp0114s0010, Kaladp0079s0119, Kaladp0045s0273, Kaladp0048s0314, Kaladp0023s0100,
Kaladp0039s0457, Kaladp0050s0051, Kaladp0024s0555, Kaladp0037s0017, Kaladp0036s0319, Kaladp0082s0037, Kaladp1303s0002, Kaladp0058s0430, Kaladp0060s0293, Kaladp0045s0533, Kaladp0029s0151, Kaladp0085s0081, Kaladp0024s0201, Kaladp0010s0109, Kaladp0102s0033, Kaladp0878s0038, Kaladp0095s0305, Kaladp0060s0436, Kaladp0040s0733, Kaladp0048s0052, Kaladp0011s0442, Kaladp0059s0047, Kaladp0671s0017, Kaladp0027s0030, Kaladp0630s0035,
Kaladp0001s0166, Kaladp0092s0079, Kaladp0045s0270, Kaladp0036s0217, Kaladp0015s0186, Kaladp0037s0147, Kaladp0906s0005, Kaladp0038s0061, Kaladp0018s0286, Kaladp0039s0117, Kaladp0047s0062, Kaladp0071s0037, Kaladp0058s0133, Kaladp0375s0003, Kaladp0042s0198, Kaladp0577s0012, Kaladp0076s0253, Kaladp0069s0067, Kaladp0009s0075, Kaladp0050s0211, Kaladp0095s0665, Kaladp0032s0274, Kaladp0009s0068, Kaladp0048s0358, Kaladp0079s0161,
Kaladp0024s0223, Kaladp0024s0349, Kaladp0090s0046, Kaladp0878s0054, Kaladp0008s0656, Kaladp0515s0134, Kaladp0085s0083, Kaladp0492s0002, Kaladp0048s0975, Kaladp0081s0334, Kaladp0024s0883, Kaladp0039s0729, Kaladp0046s0285, Kaladp0024s0990, Kaladp0073s0049, Kaladp0052s0020, Kaladp0044s0014, Kaladp0020s0024, Kaladp0064s0144, Kaladp0016s0169, Kaladp0081s0156, Kaladp0008s0851, Kaladp0016s0178, Kaladp0024s0829, Kaladp0004s0020,
Kaladp1222s0085, Kaladp0008s0254, Kaladp0059s0015, Kaladp0067s0154, Kaladp0045s0217, Kaladp0048s0974, Kaladp0515s0032, Kaladp1310s0013, Kaladp0671s0016, Kaladp0607s0046, Kaladp0095s0190, Kaladp0630s0039, Kaladp0040s0560, Kaladp0035s0013, Kaladp0059s0112, Kaladp0059s0307, Kaladp0024s0364, Kaladp0095s0775, Kaladp0076s0330, Kaladp0047s0185, Kaladp0043s0029, Kaladp0050s0147, Kaladp0824s0015, Kaladp0086s0045, Kaladp0208s0021,
Kaladp0018s0154, Kaladp0836s0008, Kaladp0048s0675, Kaladp0039s0302, Kaladp0867s0025, Kaladp0036s0243, Kaladp0068s0268, Kaladp0067s0021, Kaladp0081s0373, Kaladp0065s0002, Kaladp0516s0004, Kaladp0008s0751, Kaladp0031s0114, Kaladp0050s0100, Kaladp0053s0307, Kaladp0779s0018, Kaladp0037s0120, Kaladp0058s0159, Kaladp0011s1023, Kaladp0085s0135, Kaladp0098s0207, Kaladp0734s0004, Kaladp0010s0057, Kaladp0042s0357, Kaladp0053s0106,
Kaladp0067s0220, Kaladp0053s0479, Kaladp0049s0055, Kaladp0016s0330, Kaladp0809s0024, Kaladp0033s0060, Kaladp0007s0034, Kaladp0247s0015, Kaladp0055s0133, Kaladp0037s0021, Kaladp0060s0215, Kaladp0518s0002, Kaladp0351s0019, Kaladp0012s0063, Kaladp0101s0056, Kaladp0001s0197, Kaladp0035s0073, Kaladp0045s0044, Kaladp0039s0526, Kaladp0001s0137, Kaladp0022s0102, Kaladp0038s0114, Kaladp0095s0604, Kaladp0053s0518, Kaladp0011s0943,
Kaladp0032s0152, Kaladp0024s0509, Kaladp0045s0101, Kaladp0011s0376, Kaladp0095s0131, Kaladp0108s0001, Kaladp0878s0029, Kaladp0037s0198, Kaladp0039s0249, Kaladp0036s0043, Kaladp0071s0310, Kaladp0095s0593, Kaladp0031s0067, Kaladp0052s0003, Kaladp0051s0060, Kaladp0081s0047, Kaladp0011s0068, Kaladp0050s0055, Kaladp0016s0112, Kaladp0081s0034, Kaladp0033s0125, Kaladp0071s0378, Kaladp0029s0034, Kaladp0032s0301, Kaladp0036s0314,
Kaladp0076s0285, Kaladp0007s0059, Kaladp0042s0341, Kaladp0031s0136, Kaladp0033s0245, Kaladp0008s0291, Kaladp0095s0596, Kaladp0061s0055, Kaladp0011s0121, Kaladp0016s0333, Kaladp0048s0538, Kaladp0006s0090, Kaladp0096s0050, Kaladp0008s0723, Kaladp0091s0061, Kaladp0091s0014, Kaladp0075s0016, Kaladp0011s0652, Kaladp0058s0090, Kaladp0095s0296, Kaladp0060s0231, Kaladp0045s0464, Kaladp0081s0296, Kaladp0010s0093, Kaladp0095s0857,
Kaladp0040s0418, Kaladp0051s0104, Kaladp0050s0044, Kaladp0024s0271, Kaladp0773s0001, Kaladp0083s0007, Kaladp0016s0191, Kaladp0070s0188, Kaladp0955s0004, Kaladp0011s0255, Kaladp0424s0005, Kaladp0913s0003, Kaladp0058s0366, Kaladp0011s0521, Kaladp0095s0460, Kaladp0037s0218, Kaladp0095s0225, Kaladp0053s0173, Kaladp0034s0041, Kaladp0037s0337, Kaladp0914s0002, Kaladp0059s0177, Kaladp0090s0087, Kaladp0266s0029, Kaladp0061s0181,
Kaladp0060s0248, Kaladp0046s0180, Kaladp0088s0119, Kaladp0008s0265, Kaladp0040s0627, Kaladp0039s0707, Kaladp0001s0159, Kaladp0066s0055, Kaladp0064s0105, Kaladp0059s0240, Kaladp0022s0151, Kaladp0093s0034, Kaladp0048s0982, Kaladp0016s0021, Kaladp0496s0018, Kaladp0066s0068, Kaladp0424s0003, Kaladp0050s0285, Kaladp0085s0075, Kaladp0058s0233, Kaladp0255s0009, Kaladp0048s0755, Kaladp0054s0072, Kaladp0060s0195, Kaladp0060s0252,
Kaladp0180s0001, Kaladp0011s0501, Kaladp0046s0290, Kaladp0059s0072, Kaladp0011s0342, Kaladp0037s0469, Kaladp0024s0677, Kaladp0008s0553, Kaladp0008s0684, Kaladp0047s0020, Kaladp0088s0109, Kaladp0011s0642, Kaladp0011s0651, Kaladp0091s0149, Kaladp0058s0391, Kaladp0867s0047, Kaladp0099s0127, Kaladp1013s0001, Kaladp0043s0275, Kaladp0809s0138, Kaladp0001s0145, Kaladp0050s0099, Kaladp0042s0326, Kaladp0666s0020, Kaladp0048s0908,
Kaladp0081s0280, Kaladp0095s0180, Kaladp0048s0793, Kaladp0101s0283, Kaladp0093s0060, Kaladp0490s0010, Kaladp0071s0194, Kaladp0043s0182, Kaladp0031s0046, Kaladp0039s0589, Kaladp0085s0111, Kaladp0011s0958, Kaladp0055s0101, Kaladp0004s0004, Kaladp0022s0007, Kaladp0041s0026, Kaladp0092s0087, Kaladp0048s0254, Kaladp0018s0200, Kaladp0045s0298, Kaladp0085s0046, Kaladp0024s0710, Kaladp0081s0042, Kaladp0076s0409, Kaladp0055s0298,
Kaladp0048s0056, Kaladp0053s0208, Kaladp0008s0749, Kaladp0007s0017, Kaladp0055s0233, Kaladp0061s0113, Kaladp0021s0087, Kaladp0048s0036, Kaladp0053s0251, Kaladp0062s0017, Kaladp1222s0047, Kaladp0020s0007, Kaladp0979s0005, Kaladp0024s0118, Kaladp0068s0125, Kaladp0550s0065, Kaladp0268s0004, Kaladp0033s0137, Kaladp0255s0001, Kaladp0055s0202, Kaladp0058s0141, Kaladp0076s0227, Kaladp0102s0027, Kaladp0095s0466, Kaladp1221s0029,
Kaladp0057s0142, Kaladp0011s0433, Kaladp0103s0035, Kaladp0070s0147, Kaladp0039s0182, Kaladp0075s0006, Kaladp0053s0549, Kaladp0048s0839, Kaladp0024s0175, Kaladp0930s0002, Kaladp0053s0601, Kaladp1119s0002, Kaladp0095s0401, Kaladp0008s0763, Kaladp0082s0116, Kaladp0050s0232, Kaladp0021s0027, Kaladp0091s0184, Kaladp0067s0043, Kaladp0008s0837, Kaladp0031s0045, Kaladp0059s0150, Kaladp0608s0001, Kaladp0032s0198, Kaladp0048s0363,
Kaladp0867s0030, Kaladp0101s0288, Kaladp0031s0171, Kaladp0008s0606, Kaladp0040s0504, Kaladp0073s0006, Kaladp0026s0099, Kaladp0067s0166, Kaladp0068s0130, Kaladp0008s0424, Kaladp0008s0769, Kaladp0053s0417, Kaladp0060s0210, Kaladp0803s0001, Kaladp0177s0002, Kaladp0024s0305, Kaladp0006s0055, Kaladp0058s0054, Kaladp0008s0758, Kaladp0028s0067, Kaladp0034s0046, Kaladp0055s0110, Kaladp0538s0018, Kaladp0034s0180, Kaladp0002s0014,
Kaladp0012s0042, Kaladp0049s0037, Kaladp0001s0170, Kaladp0878s0027, Kaladp0095s0680, Kaladp0040s0261, Kaladp0068s0362, Kaladp0075s0061, Kaladp0102s0067, Kaladp0055s0299, Kaladp0110s0007, Kaladp0036s0248, Kaladp0055s0297, Kaladp0062s0172, Kaladp0021s0045, Kaladp0048s0077, Kaladp0074s0054, Kaladp0071s0053, Kaladp0076s0037, Kaladp0048s0299, Kaladp0008s0331, Kaladp0024s0409, Kaladp0610s0003, Kaladp0012s0064, Kaladp0038s0148,
Kaladp0019s0132, Kaladp0047s0104, Kaladp0605s0002, Kaladp0008s0355, Kaladp0040s0552, Kaladp0423s0011, Kaladp0042s0356, Kaladp0055s0479, Kaladp0015s0164, Kaladp0020s0025, Kaladp0060s0183, Kaladp0068s0179, Kaladp0056s0069, Kaladp0088s0102, Kaladp0083s0066, Kaladp0046s0269, Kaladp0081s0306, Kaladp0032s0269, Kaladp0053s0265, Kaladp0090s0085, Kaladp0045s0232, Kaladp0028s0097, Kaladp0018s0118, Kaladp0049s0034, Kaladp0087s0195,
Kaladp0019s0005, Kaladp0029s0161, Kaladp0048s0037, Kaladp0457s0008, Kaladp0058s0569, Kaladp0033s0304, Kaladp0018s0202, Kaladp0095s0785, Kaladp0024s0828, Kaladp0092s0168, Kaladp0068s0278, Kaladp0094s0118, Kaladp0011s0331, Kaladp0878s0051, Kaladp0053s0516, Kaladp0071s0212, Kaladp0092s0078, Kaladp0096s0052, Kaladp0016s0261, Kaladp0809s0047, Kaladp0040s0176, Kaladp0020s0126, Kaladp0878s0045, Kaladp0010s0023, Kaladp0059s0298,
Kaladp0091s0001, Kaladp0022s0144, Kaladp0060s0167, Kaladp0031s0036, Kaladp0666s0037, Kaladp0011s0435, Kaladp0089s0060, Kaladp0630s0010, Kaladp0011s0834, Kaladp0032s0199, Kaladp0101s0038, Kaladp0024s0636, Kaladp0058s0018, Kaladp0071s0049, Kaladp0044s0042, Kaladp0008s0412, Kaladp0015s0049, Kaladp0052s0009, Kaladp0095s0822, Kaladp0024s0826, Kaladp0024s0356, Kaladp0011s0738, Kaladp0036s0249, Kaladp0053s0466, Kaladp0060s0055,
Kaladp0076s0417, Kaladp0007s0048, Kaladp0008s0695, Kaladp0064s0054, Kaladp0442s0006, Kaladp0666s0018, Kaladp0001s0277, Kaladp0082s0047, Kaladp0103s0030, Kaladp0012s0103, Kaladp0096s0089, Kaladp0045s0063, Kaladp0048s0450, Kaladp0100s0084, Kaladp0039s0373, Kaladp0037s0042, Kaladp1218s0002, Kaladp0088s0078, Kaladp0036s0064, Kaladp1222s0080, Kaladp0003s0135, Kaladp0039s0401, Kaladp0055s0080, Kaladp0064s0146, Kaladp0083s0089,
Kaladp0018s0289, Kaladp0018s0141, Kaladp0076s0367, Kaladp0031s0132, Kaladp0076s0309, Kaladp0036s0159, Kaladp0045s0438, Kaladp0048s0661, Kaladp0089s0126, Kaladp0020s0017, Kaladp0008s0785, Kaladp0722s0002, Kaladp0053s0687, Kaladp0034s0241, Kaladp0080s0102, Kaladp0081s0312, Kaladp0048s0673, Kaladp0076s0083, Kaladp0039s0385, Kaladp0427s0030, Kaladp0024s0325, Kaladp0048s0690, Kaladp0067s0096, Kaladp0024s0251, Kaladp0607s0050
